Cellular respiration > glycolysis > cytosolic glycolysis > phosphofructokinase activities > ATP-dependent phosphofructokinase
Oryza alta, MapMan bin assignment (PLAZA 5.0)

Identifier: 2.1.1.1.1
Parent bin: Cellular respiration > glycolysis > cytosolic glycolysis > phosphofructokinase activities

Genes assigned to this bin (9):
GWHGAZTO057279, GWHGAZTO033145, GWHGAZTO085842, GWHGAZTO036957, GWHGAZTO040828, GWHGAZTO082173, GWHGAZTO004948, GWHGAZTO084737, GWHGAZTO035800
